Organism: Ohtaekwangia koreensis. Proteins placed by automatic annotation (unreviewed entries).

Sub-pathway: 2-amino-4-hydroxy-6-hydroxymethyl-7,8-dihydropteridine diphosphate from 7,8-dihydroneopterin triphosphate
Step 3 of 4: dihydroneopterin aldolase (EC 4.1.2.25). Genes: SAMN05660236_3697 (A0A1T5LRE2)
  7,8-dihydroneopterin = 6-hydroxymethyl-7,8-dihydropterin + glycolaldehyde [RHEA:10540]

Sub-pathway: 5,6,7,8-tetrahydrofolate from 7,8-dihydrofolate
Step 1 of 1: dihydrofolate reductase (EC 1.5.1.3). Genes: SAMN05660236_0989 (A0A1T5JD24)
  (6S)-5,6,7,8-tetrahydrofolate + NADP(+) = 7,8-dihydrofolate + NADPH + H(+) [RHEA:15009]

Not placed at a step:
Other members. Genes: SAMN05660236_1626 (A0A1T5JZ58)

Pathway: tetrahydrofolate biosynthesis (cofactor biosynthesis) in Ohtaekwangia koreensis.
